Various types of N-glycan biosynthesis - Rhododendron vialii
KEGG pathway rvl00513
Organism: Rhododendron vialii (Eukaryotes > Plants > Eudicots > Heath family)
The steps and any description are KEGG's general ones. This genome's genes are matched to them by orthology.
Class: Metabolism > Glycan biosynthesis and metabolism

[Reactions]
  (Glc)3 (GlcNAc)2 (Man)9 (PP-Dol)1 + Protein asparagine => Dolichyl diphosphate + (Glc)3 (GlcNAc)2 (Man)9 (Asn)1. Protein asparagine + G00008 <=> Dolichyl diphosphate + G00009 (R05976, EC 2.4.99.18). Catalysed by dolichyl-diphosphooligosaccharide---protein glycosyltransferase subunit 4: 131299455, 131301450, 131322005, 131326370; dolichyl-diphosphooligosaccharide---protein glycosyltransferase: 131311349, 131320127; dolichyl-diphosphooligosaccharide---protein glycosyltransferase subunit 1 (ribophorin I): 131318709, 131330803; dolichyl-diphosphooligosaccharide---protein glycosyltransferase subunit 2 (ribophorin II): 131313076, 131321156; dolichyl-diphosphooligosaccharide---protein glycosyltransferase subunit DAD1/OST2: 131307802, 131333782; dolichyl-diphosphooligosaccharide---protein glycosyltransferase subunit DDOST/WBP1: 131307888; dolichyl-diphosphooligosaccharide---protein glycosyltransferase subunit MAGT1/TUSC3: 131313194; oligosaccharyltransferase complex subunit OSTC: 131306716; transmembrane protein 258: 131320073; dolichyl-diphosphooligosaccharide--protein glycosyltransferase subunit KCP2: 131307308.
  (GlcNAc)2 (Man)9 (Asn)1 => (GlcNAc)2 (Man)8 (Asn)1. H2O + G00011 <=> D-Mannose + G10694 (R06722, EC 3.2.1.209). Catalysed by endoplasmic reticulum Man9GlcNAc2 1,2-alpha-mannosidase: 131315863.
  (GlcNAc)2 (Man)8 (Asn)1 => (GlcNAc)2 (Man)5 (Asn)1. G10694 + 3 H2O <=> G00012 + 3 D-Mannose (R12479, EC 3.2.1.113). Catalysed by mannosyl-oligosaccharide alpha-1,2-mannosidase: 131297978.
  (GlcNAc)2 (Man)5 (Asn)1 => (GlcNAc)3 (Man)5 (Asn)1. UDP-N-acetyl-D-glucosamine + G00012 <=> UDP + G00013 (R05983, EC 2.4.1.101). Catalysed by alpha-1,3-mannosyl-glycoprotein beta-1,2-N-acetylglucosaminyltransferase: 131306303.
  (GlcNAc)3 (Man)5 (Asn)1 => (GlcNAc)3 (Man)3 (Asn)1. G00013 + 2 H2O <=> G00014 + 2 alpha-D-Mannose (R05984, EC 3.2.1.114). Catalysed by alpha-mannosidase II: 131302330.
  (GlcNAc)3 (Man)3 (Asn)1 => (GlcNAc)4 (Man)3 (Asn)1. UDP-N-acetyl-D-glucosamine + G00014 <=> UDP + G00015 (R05985, EC 2.4.1.143). Catalysed by alpha-1,6-mannosyl-glycoprotein beta-1,2-N-acetylglucosaminyltransferase: 131323418, 131330347.
  (GlcNAc)4 (Man)3 (Asn)1 => (GlcNAc)4 (Man)3 (Xyl)1 (Asn)1. UDP-D-xylose + G00015 <=> UDP + G00179 (R06016, EC 2.4.2.38). Catalysed by glycoprotein 2-beta-D-xylosyltransferase: 131329625.
  (GlcNAc)4 (Man)3 (Xyl)1 (Asn)1 => (GlcNAc)4 (LFuc)1 (Man)3 (Xyl)1 (Asn)1. GDP-L-fucose + G00179 <=> GDP + G13056 (R09318, EC 2.4.1.214). Catalysed by glycoprotein 3-alpha-L-fucosyltransferase: 131327961.
  (GlcNAc)3 (LFuc)1 (Man)3 (Asn)1 => (GlcNAc)3 (LFuc)2 (Man)3. GDP-L-fucose + G10770 <=> GDP + G05477 (R11318, EC 2.4.1.214). Catalysed by glycoprotein 3-alpha-L-fucosyltransferase: 131327961.
  UDP-N-acetyl-D-glucosamine + N-Acetyl-D-glucosaminyldiphosphodolichol <=> UDP + N,N'-Chitobiosyldiphosphodolichol (R05970, EC 2.4.1.141). Catalysed by beta-1,4-N-acetylglucosaminyltransferase: 131325338, 131327343; beta-1,4-N-acetylglucosaminyltransferase: 131317749.
  GDP-D-mannose + N,N'-Chitobiosyldiphosphodolichol <=> GDP + G00003 (R05972, EC 2.4.1.142). Catalysed by beta-1,4-mannosyltransferase: 131329483.
  GDP-D-mannose + G00003 <=> GDP + G00004 (R05973, EC 2.4.1.132). Catalysed by alpha-1,3/alpha-1,6-mannosyltransferase: 131317023, 131317606, 131323407, 131331508, 131331509.
  G00005 + GDP-D-mannose <=> G10526 + GDP (R06127, EC 2.4.1.131). Catalysed by alpha-1,2-mannosyltransferase: 131320571.
  G10526 + GDP-D-mannose <=> G00006 + GDP (R06128, EC 2.4.1.131). Catalysed by alpha-1,2-mannosyltransferase: 131320571.
  GDP-D-mannose + G00004 <=> GDP + G00005 (R06238, EC 2.4.1.257). Catalysed by alpha-1,3/alpha-1,6-mannosyltransferase: 131317023, 131317606, 131323407, 131331508, 131331509.
  Dolichyl phosphate D-mannose + G00006 <=> Dolichyl phosphate + G10595 (R06258, EC 2.4.1.258). Catalysed by alpha-1,3-mannosyltransferase: 131315088.
  Dolichyl phosphate D-mannose + G10596 <=> Dolichyl phosphate + G10597 (R06260, EC 2.4.1.260). Catalysed by alpha-1,6-mannosyltransferase: 131331826.
  Dolichyl phosphate D-mannose + G10597 <=> Dolichyl phosphate + G00007 (R06261, EC 2.4.1.261). Catalysed by alpha-1,2-mannosyltransferase: 131331531.

[Interactions and regulation (reference wiring, genes placed by orthology)]
  131315863 [MAN1B] is linked to 131297978 [MAN1A_C] (relation type not given).
  131297978 [MAN1A_C] is linked to 131306303 [MGAT1] (relation type not given).
  131306303 [MGAT1] is linked to 131302330 [MAN2] (relation type not given).
  131302330 [MAN2] is linked to 131323418 [MGAT2]/131330347 [MGAT2] (relation type not given).
  131323418 [MGAT2]/131330347 [MGAT2] is linked to 131329625 [XYLT] (relation type not given).
  131329625 [XYLT] is linked to 131327961 [glycoprotein 3-alpha-L-fucosyltransferase] (relation type not given).
  131327961 [glycoprotein 3-alpha-L-fucosyltransferase] is linked to 131310451 [GALT1] and 131301062 [HEXA_B] group (131301062 [HEXA_B], 131301063 [HEXA_B], 131301064 [HEXA_B], 131318778 [HEXA_B], 131334240 [HEXA_B]) (relation type not given).
  131310451 [GALT1] is linked to 131300078 [FUT13]/131329567 [FUT13] (relation type not given).
  131300078 [FUT13]/131329567 [FUT13] is linked to 131301062 [HEXA_B] group (relation type not given).

[Other genes on the map]
  131310451: beta-1,3-galactosyltransferase GALT1 [K14413; EC 2.4.1.-]
  131300078: alpha-(1,4)-fucosyltransferase-like [K14412; EC 2.4.1.65]
  131329567: alpha-(1,4)-fucosyltransferase-like [K14412; EC 2.4.1.65]
  131301062: beta-hexosaminidase 3-like isoform X1 [K12373; EC 3.2.1.52]
  131301063: beta-hexosaminidase 3-like isoform X1 [K12373; EC 3.2.1.52]
  131301064: beta-hexosaminidase 3-like [K12373; EC 3.2.1.52]
  131318778: beta-hexosaminidase 1 isoform X1 [K12373; EC 3.2.1.52]
  131334240: beta-hexosaminidase 2 [K12373; EC 3.2.1.52]

[Modules complete in this genome]
  N-glycosylation by oligosaccharyltransferase (M00072)
